Organism: Capnocytophaga cynodegmi. Proteins placed by automatic annotation (unreviewed entries).

Other members. Genes: lspA (CCYN2B_110078, A0A0B7H1X9)

Pathway: lipoprotein biosynthesis (signal peptide cleavage) (protein modification) in Capnocytophaga cynodegmi.
